Galactose metabolism - Leptospira interrogans serovar Copenhageni
KEGG pathway lic00052
Organism: Leptospira interrogans serovar Copenhageni (Prokaryotes > Bacteria > Spirochaetota > Leptospira)
Genes are placed on KEGG's reference pathway by orthology. The organism may not use every step.
Class: Metabolism > Carbohydrate metabolism

[Galactose degradation, Leloir pathway, galactose => alpha-D-glucose-1P (module M00632, partly present)]
1) D-Galactose => alpha-D-Galactose. Reaction R10619. No gene is listed for this step.
2) alpha-D-Galactose => alpha-D-Galactose 1-phosphate. ATP + alpha-D-Galactose <=> ADP + alpha-D-Galactose 1-phosphate (R01092, EC 2.7.1.6). Catalysed by galactokinase: galK (LIC_13104).
3) alpha-D-Galactose 1-phosphate + UDP-glucose <=> UDP-alpha-D-galactose + D-Glucose 1-phosphate. Reaction R00955. No gene is listed for this step.
4) UDP-alpha-D-galactose <=> UDP-glucose. UDP-glucose <=> UDP-alpha-D-galactose (R00291, EC 5.1.3.2). Catalysed by UDP-glucose 4-epimerase: galE (LIC_12149), LIC_12202, LIC_13153.

[Further reactions]
* D-Tagatose 6-phosphate <=> D-Tagatose 1,6-bisphosphate. D-Tagatose 6-phosphate + ATP <=> D-Tagatose 1,6-bisphosphate + ADP (R03236, EC 2.7.1.11). Catalysed by 6-phosphofructokinase 1: pfp (LIC_20088).
* D-Tagatose 6-phosphate <=> D-Tagatose 1,6-bisphosphate. CTP + D-Tagatose 6-phosphate <=> CDP + D-Tagatose 1,6-bisphosphate (R03237, EC 2.7.1.11). Catalysed by 6-phosphofructokinase 1: pfp.
* D-Tagatose 6-phosphate <=> D-Tagatose 1,6-bisphosphate. UTP + D-Tagatose 6-phosphate <=> UDP + D-Tagatose 1,6-bisphosphate (R03238, EC 2.7.1.11). Catalysed by 6-phosphofructokinase 1: pfp.
* D-Tagatose 6-phosphate <=> D-Tagatose 1,6-bisphosphate. ITP + D-Tagatose 6-phosphate <=> IDP + D-Tagatose 1,6-bisphosphate (R03239, EC 2.7.1.11). Catalysed by 6-phosphofructokinase 1: pfp.
* alpha-D-Glucose <=> alpha-D-Glucose 6-phosphate. ATP + alpha-D-Glucose <=> ADP + alpha-D-Glucose 6-phosphate (R01786, EC 2.7.1.2). Catalysed by glucokinase: glcK (LIC_12312).
* Galactan => D-Galactose. Galactan + H2O <=> D-Galactose + Galactan (R01105, EC 3.2.1.23). Catalysed by beta-galactosidase: lacZ (LIC_10031).
* alpha-D-Galactosyl-(1->3)-1D-myo-inositol <=> D-Galactose + myo-Inositol. alpha-D-Galactosyl-(1->3)-1D-myo-inositol + H2O <=> myo-Inositol + D-Galactose (R01194, EC 3.2.1.22). Catalysed by alpha-galactosidase: galA (LIC_11140).
* Raffinose => Sucrose. Raffinose + H2O <=> D-Galactose + Sucrose (R01103, EC 3.2.1.22). Catalysed by alpha-galactosidase: galA.
* Melibiose => D-Galactose + D-Glucose. Melibiose + H2O <=> D-Galactose + D-Glucose (R01101, EC 3.2.1.22). Catalysed by alpha-galactosidase: galA.
* Stachyose => D-Galactose + Raffinose. Stachyose + H2O <=> Raffinose + D-Galactose (R03634, EC 3.2.1.22). Catalysed by alpha-galactosidase: galA.
* D-Gal alpha 1->6D-Gal alpha 1->6D-Glucose => Melibiose + D-Galactose. D-Gal alpha 1->6D-Gal alpha 1->6D-Glucose + H2O <=> D-Galactose + Melibiose (R05549, EC 3.2.1.22). Catalysed by alpha-galactosidase: galA.
* D-Glucose 1-phosphate <=> UDP-glucose. UTP + D-Glucose 1-phosphate <=> Diphosphate + UDP-glucose (R00289, EC 2.7.7.9). Catalysed by UTP--glucose-1-phosphate uridylyltransferase: galU (LIC_20199).
* D-Glucose 1-phosphate <=> alpha-D-Glucose 6-phosphate (R00959, EC 5.4.2.2). Catalysed by phosphoglucomutase: manB (LIC_11766).
* 3-beta-D-Galactosyl-sn-glycerol <=> Glycerol + D-Galactose. 3-beta-D-Galactosyl-sn-glycerol + H2O <=> D-Galactose + Glycerol (R01104, EC 3.2.1.22). Catalysed by alpha-galactosidase: galA.
* Epimelibiose <=> D-Mannose + D-Galactose. Epimelibiose + H2O <=> D-Mannose + D-Galactose (R01329, EC 3.2.1.22). Catalysed by alpha-galactosidase: galA.
* Melibiitol <=> D-Sorbitol + D-Galactose. Melibiitol + H2O <=> D-Sorbitol + D-Galactose (R02926, EC 3.2.1.22). Catalysed by alpha-galactosidase: galA.

[Compounds on the reference map, across all species]
UDP-glucose; D-Glucose; UDP-alpha-D-galactose; D-Fructose 6-phosphate; Sucrose; D-Fructose; D-Glucose 1-phosphate; Glycerone phosphate; Glycerol; D-Glyceraldehyde 3-phosphate; D-Galactose; myo-Inositol; D-Mannose; Lactose; alpha-D-Glucose; alpha-D-Galactose 1-phosphate; Raffinose; D-Glyceraldehyde; alpha-D-Glucose 6-phosphate; D-Sorbitol; D-Tagatose; D-Galactonate; alpha-D-Galactose; D-Tagatose 6-phosphate; D-Galactose 6-phosphate; N-Acetyl-D-galactosamine; 2-Dehydro-3-deoxy-D-galactonate; alpha-D-Galactosyl-(1->3)-1D-myo-inositol; 2-Dehydro-3-deoxy-6-phospho-D-galactonate; Stachyose; Galactitol; D-Galactosamine; D-Galactono-1,5-lactone; D-Galactono-1,4-lactone; UDP-alpha-D-galactofuranose; D-Tagatose 1,6-bisphosphate; Lactose 6'-phosphate; Melibiitol; Epimelibiose; 3-beta-D-Galactosyl-sn-glycerol; Melibiose; D-Gal alpha 1->6D-Gal alpha 1->6D-Glucose; Galactan; Galactitol 1-phosphate; N-Acetyl-D-galactosamine 6-phosphate; D-Galactosamine 6-phosphate

[Related pathways]
* Glycolysis / Gluconeogenesis; Pentose phosphate pathway; Pentose and glucuronate interconversions; Fructose and mannose metabolism; Amino sugar and nucleotide sugar metabolism
